ADP-L-glycero-beta-D-manno-heptose biosynthesis in Salinisphaera shabanensis E1L3A

Class: Nucleotide-sugar biosynthesis. Proteins placed by automatic annotation (unreviewed entries).

Sub-pathway: ADP-L-glycero-beta-D-manno-heptose from D-glycero-beta-D-manno-heptose 7-phosphate
Step 1 of 4: D-glycero-beta-D-manno-heptose-7-phosphate kinase (EC 2.7.1.167); D-glycero-beta-D-manno-heptose 1-phosphate adenylyltransferase (EC 2.7.7.70). Genes: hldE (SSPSH_002778, U2FVI2)
  D-glycero-beta-D-manno-heptose 7-phosphate + ATP = D-glycero-beta-D-manno-heptose 1,7-bisphosphate + ADP + H(+) [RHEA:27473]
  D-glycero-beta-D-manno-heptose 1-phosphate + ATP + H(+) = ADP-D-glycero-beta-D-manno-heptose + diphosphate [RHEA:27465]
Step 4 of 4: ADP-glyceromanno-heptose 6-epimerase (EC 5.1.3.20). Genes: hldD (SSPSH_002782, U2EJ11)
  ADP-D-glycero-beta-D-manno-heptose = ADP-L-glycero-beta-D-manno-heptose [RHEA:17577]
